Gut microbiome atlas model msp_1667, a genome-scale metabolic model of unclassified Christensenellaceae-Catabacteriaceae (metagenomic species pangenome msp_1667): subsystems with one or two reactions
The model file names no subsystems; reactions are grouped by the subsystem or pathway that their identifiers have in BiGG, VMH, KEGG or MetaCyc, so a group may be only a fragment of its pathway.

- H2O + PPi => 2 Phosphate + 2 H+ in the cytosol. Pyrophosphate phosphohydrolase (EC 3.6.1.1), no gene assigned.
Subsystem: (aminomethyl)phosphonate degradation

- NAD + CoA + Pyruvate => NADH + CO2 + Acetyl-CoA in the cytosol. pyruvate:NAD+ 2-oxidoreductase (CoA-acetylating) (EC 1.2.4.1, 1.8.1.4, 2.3.1.12, 1.2.1.51), no gene assigned.
Subsystem: pyruvate fermentation to acetate and lactate I

- Phosphate + Acetyl-CoA + H+ <=> CoA + Acetylphosphate in the cytosol. Acetyl-CoA:orthophosphate acetyltransferase (EC 2.3.1.8), no gene assigned.
- H+ + Taurine + (5-L-Glutamyl)-peptide <=> 5-Glutamyl-taurine + Peptide in the cytosol. (5-Glutamyl)-peptide:amino-acid 5-glutamyltransferase (EC 2.3.2.2), no gene assigned.
Subsystem: Taurine and hypotaurine metabolism

- 2 O2- => O2 + H2O2 in the cytosol. Superoxide:superoxide oxidoreductase (EC 1.15.1.1), no gene assigned.
Subsystem: superoxide radicals degradation

- HMG-CoA <=> Acetyl-CoA + Acetoacetate in the cytosol. (S)-3-Hydroxy-3-methylglutaryl-CoA acetoacetate-lyase (EC 4.1.3.4), no gene assigned.
- Succinyl-CoA + Acetoacetate <=> Succinate + Acetoacetyl-CoA in the cytosol. Succinyl-CoA:3-oxo-acid CoA-transferase (EC 2.8.3.5), no gene assigned.
Subsystem: Synthesis and degradation of ketone bodies

- MTTL + O-Acetyl-L-homoserine => Acetate + L-Methionine + H+ in the cytosol. O-Acetyl-L-homoserine acetate-lyase (adding methanethiol) (EC 2.5.1.49, 4.2.99.10), no gene assigned.
Subsystem: S-methyl-5-thio-alpha-D-ribose 1-phosphate degradation II

- 3 NADPH + 4 H+ + Sulfite => 3 H2O + 3 NADP + H2S in the cytosol. hydrogen-sulfide:NADP+ oxidoreductase (EC 1.8.1.2, 1.8.2.2), no gene assigned.
Subsystem: Sulfur metabolism

- D-Glucose + D-Fructose => Gluconolactone + Sorbitol in the cytosol. D-Glucose:D-fructose oxidoreductase (EC 1.1.99.28), no gene assigned.
Subsystem: sorbitol biosynthesis II

- H2O + NAD + 3-Aminopropanal => NADH + 2 H+ + beta-Alanine in the cytosol. beta-Aminopropion aldehyde:NAD+ oxidoreductase (EC 1.2.1.3), no gene assigned.
Subsystem: beta-Alanine metabolism

- ATP + CoA + H+ + Propionate => PPi + AMP + Propionyl-CoA in the cytosol. Propanoate:CoA ligase (AMP-forming) (EC 6.2.1.17, 6.2.1.1), no gene assigned.
Subsystem: beta-alanine biosynthesis II

- D-fructose-6-phosphate + Glyceraldehyde3-phosphate <=> D-Xylulose5-phosphate + D-Erythrose4-phosphate in the cytosol. D-Fructose 6-phosphate:D-glyceraldehyde-3-phosphate glycolaldehyde (EC 2.2.1.1), no gene assigned.
- Sedoheptulose 1,7-bisphosphate <=> Glycerone-phosphate + D-Erythrose4-phosphate in the cytosol. Sedoheptulose 1,7-bisphosphate D-glyceraldehyde-3-phosphate-lyase (EC 4.1.2.13), no gene assigned.
Subsystem: Carbon fixation in photosynthetic organisms

- H2O + Acetyl-CoA + 3-Methyl-2-oxobutanoate => CoA + H+ + 2-Isopropylmalate in the cytosol. 3-Carboxy-3-hydroxy-4-methylpentanoate 3-methyl-2-oxobutanoate-lyase (EC 2.3.3.13, 4.1.3.12), no gene assigned.
Subsystem: Valine, leucine and isoleucine biosynthesis

- ADP + Carbamoylphosphate => ATP + H+ + Carbamate in the cytosol. ATP:carbamate phosphotransferase (EC 2.7.2.2), no gene assigned.
Subsystem: Nitrogen metabolism

- D-Arabinose <=> D-Ribulose in the cytosol. D-Arabinose ketol-isomerase (EC 5.3.1.3), no gene assigned.
Subsystem: D-arabinose degradation II

- NADH + H+ + 5-Dehydrogluconate => NAD + GLCN in the cytosol. D-Gluconate:NAD+ 5-oxidoreductase (EC 1.1.1.69), no gene assigned.
- NADPH + H+ + 5-Dehydrogluconate => NADP + GLCN in the cytosol. D-Gluconate:NADP+ 5-oxidoreductase (EC 1.1.1.69), no gene assigned.
Subsystem: L-idonate degradation

- NAD + L-Arabinose => NADH + H+ + L-Arabinono-1,4-lactone in the cytosol. L-Arabinose:NAD+ 1-oxidoreductase (EC 1.1.1.46), no gene assigned.
- 2 H2O + NAD + Glucurone => NADH + 3 H+ + D-Glucarate in the cytosol. D-Glucuronolactone:NAD+ oxidoreductase (EC 1.2.1.3), no gene assigned.
Subsystem: Ascorbate and aldarate metabolism

- ATP + Sedoheptulose7-phosphate => ADP + Sedoheptulose 1,7-bisphosphate in the cytosol. ATP:Sedoheptulose 7-phosphate 1-phosphotransferase (EC 2.7.1.11), no gene assigned.
Subsystem: sedoheptulose bisphosphate bypass

- H2O + NAD + D-Galacturonate => NADH + 2 H+ + D-Mucic acid in the cytosol. uronate:NAD+ 1-oxidoreductase (EC 1.1.1.203), no gene assigned.
Subsystem: D-galacturonate degradation II

- NADH + H+ + Retinal => NAD + Retinol in the cytosol. Retinol:NAD+ oxidoreductase (EC 1.1.1.105, 1.1.1.1), no gene assigned.
Subsystem: Retinol metabolism

- Pyruvate + L-Aspartate4-semialdehyde => 2 H2O + H+ + Dihydrodipicolinate in the cytosol. L-Aspartate-4-semialdehyde hydro-lyase (adding pyruvate and (EC 4.2.1.52), no gene assigned.
Subsystem: L-lysine biosynthesis I

- ATP + L-Alanine + UDP-MurNAc => ADP + Phosphate + H+ + UDP-N-acetylmuramoyl-L-alanine in the cytosol. UDP-N-acetylmuramate:L-alanine ligase (ADP-forming) (EC 6.3.2.8), no gene assigned.
- ATP + D-Glutamate + UDP-N-acetylmuramoyl-L-alanine => ADP + Phosphate + H+ + UDP-N-acetylmuramoyl-L-alanyl-D-glutamate in the cytosol. UDP-N-acetylmuramoyl-L-alanine:D-glutamate ligase(ADP-forming) (EC 6.3.2.9), no gene assigned.
Subsystem: D-Glutamine and D-glutamate metabolism

- H2O + 4-Nitrophenyl phosphate => Phosphate + H+ + PNP in the cytosol. 4-Nitrophenyl phosphate phosphohydrolase (EC 3.1.3.1, 3.1.3.2, 3.1.3.41), no gene assigned.
Subsystem: Aminobenzoate degradation

- H2O + Cephalosporin C => Acetate + H+ + Deacetylcephalosporin C in the cytosol. Cephalosporin-C acetylhdrolase (EC 3.1.1.41), no gene assigned.
- H2O + Penam => H+ + Penicilloic acid in the cytosol. Penicillin hydrolase (EC 3.5.2.6), no gene assigned.
Subsystem: Penicillin and cephalosporin biosynthesis

- NADH + H+ + D-Lactaldehyde => NAD + (R)-1,2-Propanediol in the cytosol. (R)-Propane-1,2-diol:NAD+ oxidoreductase (EC 1.1.1.77), no gene assigned.
Subsystem: methylglyoxal degradation VI

- H2O + NAD + 4-Trimethylammoniobutanal => NADH + 2 H+ + gamma-butyrobetaine in the cytosol. 4-Trimethylammoniobutanal:NAD+ 1-oxidoreductase (EC 1.2.1.3, 1.2.1.47), no gene assigned.
- D-Lysine + 2-Oxo acid <=> H+ + 2-Oxo-6-aminocaproate + D-Amino acid in the cytosol. D-Lysine:2-oxocarboxylate aminotransferase (EC 2.6.1.21), no gene assigned.
Subsystem: Lysine degradation

- H2O + Leukotriene C4 <=> L-Glutamate + LTD4 in the cytosol. (5-Glutamyl)-peptide:amino-acid 5-glutamyltransferase (EC 2.3.2.2), no gene assigned.
Subsystem: arachidonate metabolites biosynthesis

- 3 H2O + 7,8-Dihydroneopterin 3'-triphosphate => 3 Phosphate + 3 H+ + Dihydroneopterin in the cytosol. 2-Amino-4-hydroxy-6-(erythro-1,2,3-trihydroxypropyl) (EC 3.1.3.1), no gene assigned.
Subsystem: Folate biosynthesis

- H2O + 3-Ketolactose => beta-D-Glucose + 3-Keto-beta-D-galactose in the cytosol. 3-Ketolactose galactohydrolase (EC 3.2.1.23), no gene assigned.
Subsystem: lactose degradation II

- NADH + H+ + 3,4-Dihydroxymandelaldehyde => NAD + 3,4-Dihydroxyphenylethyleneglycol in the cytosol. 3,4-Dihydroxyphenylethyleneglycol:NAD+ oxidoreductase (EC 1.1.1.1), no gene assigned.
Subsystem: Tyrosine metabolism

- H2O + Selenocystathionine => NH3 + Pyruvate + Selenohomocysteine in the cytosol. Selenocystathionine L-homocysteine-lyase (deaminating) (EC 4.4.1.8), no gene assigned.
Subsystem: Selenocompound metabolism

- NADPH + H+ + 6-Oxohexanoate => NADP + 6-Hydroxyhexanoate in the cytosol. 6-Hydroxyhexanoate:NADP+ oxidoreductase (EC 1.1.1.2), no gene assigned.
Subsystem: Caprolactam degradation

- H2O + 2-Hydroxy-6-oxoocta-2,4,7-trienoate => H+ + Acrylate + Oxopent-4-enoate in the cytosol. 2-Hydroxy-6-oxoocta-2,4,7-trienoate formylhydrolase (EC 3.7.1.9), no gene assigned.
Subsystem: Styrene degradation

- H2O + 2-Hydroxy-5-methyl-cis,cis-muconic semialdehyde => Formate + H+ + 2-Hydroxy-cis-hex-2,4-dienoate in the cytosol. 2-Hydroxy-5-methyl-cis,cis-muconic-semialdehyde formylhydrolase (EC 3.7.1.9), no gene assigned.
Subsystem: Xylene degradation

- H2O + NAD + Perillaldehyde => NADH + 2 H+ + Perillic acid in the cytosol. Aldehyde:NAD+ oxidoreductase (EC 1.2.1.3), no gene assigned.
Subsystem: Limonene and pinene degradation

- NADPH + H+ + 2'-Hydroformononetin <=> NADP + Vestitone in the cytosol. vestitone:NADP+ oxidoreductase (EC 1.3.1.45), no gene assigned.
Subsystem: Isoflavonoid biosynthesis

- NADH + H+ + 1-Naphthaldehyde => NAD + 1-Naphthalenemethanol in the cytosol. alcohol:NAD+ oxidoreductase (EC 1.1.1.1), no gene assigned.
- NADH + H+ + 2-Naphthaldehyde => NAD + (2-Naphthyl)methanol in the cytosol. alcohol:NAD+ oxidoreductase (EC 1.1.1.1), no gene assigned.
Subsystem: Naphthalene degradation

- NADH + H+ + Chloral hydrate => H2O + NAD + Trichloroethanol in the cytosol. Trichloroethanol:NAD+ oxidoreductase (EC 1.1.1.1), no gene assigned.
Subsystem: Metabolism of xenobiotics by cytochrome P450

- NADP + S-(Hydroxymethyl)glutathione => NADPH + H+ + S-Formylglutathione in the cytosol. S-(hydroxymethyl)glutathione:NADP+ oxidoreductase (EC 1.1.1.284), no gene assigned.
Subsystem: formaldehyde oxidation II (glutathione-dependent)

- H+ + 4-Hydroxyphenylacetate => CO2 + p-Cresol in the cytosol. 4-hydroxyphenylacetate carboxy-lyase (EC 4.1.1.83), no gene assigned.
Subsystem: L-tyrosine degradation IV (to 4-methylphenol)

- NADH + H+ + RCHO => NAD + 1-Alcohol in the cytosol. primary_alcohol:NAD+ oxidoreductase (EC 1.1.1.1, 1.1.1.71), no gene assigned.
- NAD + Reduced rubredoxin <=> NADH + H+ + Oxidized rubredoxin in the cytosol. Rubredoxin:NAD+ oxidoreductase (EC 1.18.1.1, 1.18.1.4), no gene assigned.
Subsystem: Fatty Acid Degradation

- Acyl-CoA + 1-Alkyl-sn-glycero-3-phosphate => CoA + 2-Acyl-1-alkyl-sn-glycero-3-phosphate in the cytosol. Acetyl-CoA:1-alkyl-sn-glycero-3-phosphate 2-O-acetyltransferase (EC 2.3.1.51), no gene assigned.
Subsystem: Ether lipid metabolism

- 2 ATP + NH3 + H2CO3 => 2 ADP + Phosphate + H+ + Carbamoylphosphate in the cytosol. rxn07456 (EC 6.3.5.5), no gene assigned.
Subsystem: UREA CYCLE

- NADPH + H+ + 3-Oxostearoyl-CoA => NADP + 3-Hydroxystearoyl-CoA in the cytosol. rxn07573 (EC 1.1.1.-), no gene assigned.
Subsystem: Biosynthesis of unsaturated fatty acids

- Glycerol-3-phosphate + strcoa => CoA + 1-octadecanoyl-sn-glycerol 3-phosphate in the cytosol. stearoyl-glycerol-3-phosphate O-acyltransferase (EC 2.3.1.15), no gene assigned.
Subsystem: superpathway of phospholipid biosynthesis I (bacteria)

- H2O + Luteolin 7-O-[beta-D-glucuronosyl-(1->2)-beta-D-glucuronide]-4'-O-beta-D- glucuronide => Glucuronate + Luteolin 7-O-beta-D-diglucuronide in the cytosol. beta-D-glucuronoside glucuronosohydrolase (EC 3.2.1.31), no gene assigned.
Subsystem: Flavone and flavonol biosynthesis

- Leukotriene C4 + Amino acid <=> LTD4 + 5-L-Glutamyl amino acid in the cytosol. (5-Glutamyl)-peptide:amino-acid 5-glutamyltransferase (EC 2.3.2.2), no gene assigned.
Subsystem: Arachidonic acid metabolism

- NADPH + H+ + 1,5-Anhydro-D-fructose => NADP + 1,5-Anhydro-D-mannitol in the cytosol. 1,5-anhydro-D-mannitol:NADP+ oxidoreductase (EC 1.1.1.292), no gene assigned.
Subsystem: 1,5-anhydrofructose degradation

- Acetyl-CoA + Demethylphosphinothricin <=> CoA + N-Adpt in the cytosol. acetyl-CoA:demethylphosphinothricin N-acetyltransferase (EC 2.3.1.-, 2.3.1.183), no gene assigned.
Subsystem: Phosphonate and phosphinate metabolism

- NADP + L-Sorbosonate <=> NADPH + H+ + 2,5-diketo-D-gluconate in the cytosol. 2-dehydro-L-idonate:NADP+ 5-oxidoreductase (EC 1.1.1.274), no gene assigned.
Subsystem: ketogluconate metabolism

- ADP [cytosol] + Phosphate [cytosol] + 4 H+ [extracellularC] => H2O [cytosol] + ATP [cytosol] + 3 H+ [cytosol]. ATP synthase (four protons for one ATP) (periplasm) (EC 3.6.3.14, 7.1.2.2), no gene assigned.
Subsystem: ATP biosynthesis

- ADP + Phosphate + Isovaleryl-CoA => ATP + CoA + Isovaleric acid in the cytosol. 4-Methyl-2-oxopentanoate:NAD+ oxidoreductase (EC 1.2.1.25), no gene assigned.
Subsystem: L-leucine degradation I